Organism: Phyllostachys edulis
Source: MapMan bin assignment (PLAZA 5.0)

Genes assigned to this bin (1):
- PH02Gene20230

MapMan bin: Coenzyme metabolism > iron-sulfur cluster assembly machinery > plastidial SUF system > assembly phase > SUF-BCD scaffold complex > component SUF-D
Identifier: 7.11.1.1.1.3
Parent bin: Coenzyme metabolism > iron-sulfur cluster assembly machinery > plastidial SUF system > assembly phase > SUF-BCD scaffold complex
